One subsystem of KBase model GCF_001185205.1, a genome-scale metabolic model of Devosia sp. H5989: 23 reactions and 28 genes.
The model file names no subsystems; reactions are grouped by the subsystem or pathway that their identifiers have in BiGG, VMH, KEGG or MetaCyc, so a group may be only a fragment of its pathway.

reaction | equation | compartment | EC | gene rule | PMID
ATP:L-aspartate 4-phosphotransferase | ATP + L-Aspartate <=> ADP + 4-Phospho-L-aspartate | cytosol | 2.7.2.4 | XM25_RS15490 | -
L-Aspartate-4-semialdehyde:NADP+ oxidoreductase (phosphorylating) | NADPH + H+ + 4-Phospho-L-aspartate => NADP + Phosphate + L-Aspartate4-semialdehyde | cytosol | 1.2.1.11 | XM25_RS17355 | -
L-Homoserine:NAD+ oxidoreductase | NAD + L-Homoserine <=> NADH + H+ + L-Aspartate4-semialdehyde | cytosol | 1.1.1.3 | XM25_RS05740 | -
L-Homoserine:NADP+ oxidoreductase | NADP + L-Homoserine <=> NADPH + H+ + L-Aspartate4-semialdehyde | cytosol | 1.1.1.3 | XM25_RS05740 | -
ATP:(R)-glycerate 3-phosphotransferase | ATP + Glycerate <=> ADP + H+ + 3-Phosphoglycerate | cytosol | 2.7.1.31 | XM25_RS21280 | -
3-Phospho-D-glycerate:NAD+ 2-oxidoreductase | NAD + 3-Phosphoglycerate <=> NADH + H+ + 3-Phosphonooxypyruvate | cytosol | 1.1.1.95 | XM25_RS13905 and XM25_RS02260 and XM25_RS00425 and XM25_RS20235 | -
3-Phosphoserine:2-oxoglutarate aminotransferase | 2-Oxoglutarate + phosphoserine <=> L-Glutamate + 3-Phosphonooxypyruvate | cytosol | 2.6.1.52 | XM25_RS13910 | -
D-Glycerate:NADP+ 2-oxidoreductase | NADP + Glycerate <=> NADPH + H+ + Hydroxypyruvate | cytosol | 1.1.1.79, 1.1.1.81 | XM25_RS18255 | -
D-Glycerate:NAD+ 2-oxidoreductase | NAD + Glycerate <=> NADH + H+ + Hydroxypyruvate | cytosol | 1.1.1.26, 1.1.1.29, 1.1.1.81 | XM25_RS18255 | -
O-phospho-L-serine phosphohydrolase | H2O + phosphoserine => Phosphate + L-Serine | cytosol | 3.1.3.3 | XM25_RS10905 | -
L-serine ammonia-lyase | L-Serine => NH3 + Pyruvate | cytosol | 4.2.1.13, 4.3.1.17, 4.3.1.19 | XM25_RS02440 | -
5,10-Methylenetetrahydrofolate:glycine hydroxymethyltransferase | H2O + Glycine + 5-10-Methylenetetrahydrofolate <=> L-Serine + Tetrahydrofolate | cytosol | 2.1.2.1 | XM25_RS05575 | -
L-serine hydro-lyase [adding 1-C-(indol-3-yl)glycerol 3-phosphate; L-tryptophan and glyceraldehyde-3-phosphate-forming] | L-Serine + Indoleglycerol phosphate => H2O + L-Tryptophan + Glyceraldehyde3-phosphate | cytosol | 4.2.1.20 | XM25_RS19445 and XM25_RS19440 | -
S-aminomethyldihydrolipoylprotein:(6S)-tetrahydrofolate aminomethyltransferase (ammonia-forming) | Tetrahydrofolate + S-Aminomethyldihydrolipoylprotein => NH3 + 5-10-Methylenetetrahydrofolate + Dihydrolipolprotein | cytosol | 2.1.2.10 | XM25_RS01470 and XM25_RS01465 | -
dihydrolipoylprotein:NAD+ oxidoreductase | NAD + Dihydrolipolprotein <=> NADH + H+ + Lipoylprotein | cytosol | 1.8.1.4 | XM25_RS01470 or (XM25_RS01470 and XM25_RS01475 and XM25_RS01480) | -
glycine:lipoylprotein oxidoreductase (decarboxylating and acceptor-aminomethylating) | Glycine + H+ + Lipoylprotein => CO2 + S-Aminomethyldihydrolipoylprotein | cytosol | 1.4.4.2 | XM25_RS01480 or XM25_RS01475 | -
O-phospho-L-homoserine phosphate-lyase (adding water;L-threonine-forming) | H2O + O-Phospho-L-homoserine => Phosphate + L-Threonine | cytosol | 4.2.3.1, 4.2.99.2 | XM25_RS01425 | -
L-threonine ammonia-lyase (2-oxobutanoate-forming) | L-Threonine => NH3 + 2-Oxobutyrate | cytosol | 4.3.1.19 | XM25_RS06310 | -
L-Threonine:NAD+ oxidoreductase | NAD + L-Threonine <=> NADH + H+ + L-2-Amino-acetoacetate | cytosol | 1.1.1.103 | XM25_RS02420 | -
Acetyl-CoA:glycine C-acetyltransferase | Acetyl-CoA + Glycine <=> CoA + L-2-Amino-acetoacetate | cytosol | 2.3.1.29 | XM25_RS02415 | -
L-threonine acetaldehyde-lyase (glycine-forming) | L-Threonine <=> Glycine + Acetaldehyde | cytosol | 4.1.2.5 | XM25_RS11980 | -
Succinyl-CoA:glycine C-succinyl-transferase(decarboxylating) | Glycine + H+ + Succinyl-CoA => CoA + CO2 + 5-Aminolevulinate | cytosol | 2.3.1.37 | XM25_RS00055 | -
choline dehydrogenase | NAD + Choline <=> NADH + H+ + Betaine aldehyde | cytosol | 1.1.1.1 | XM25_RS20970 and XM25_RS03490 and XM25_RS20420 | -

Subsystem: Glycine, serine and threonine metabolism